Protein lipoylation via endogenous pathway in Azospirillum griseum

Class: Protein modification. Proteins placed by automatic annotation (unreviewed entries).

Sub-pathway: protein N(6)-(lipoyl)lysine from octanoyl-[acyl-carrier-protein]
Step 1 of 2: lipoyl(octanoyl) transferase (EC 2.3.1.181). Genes: lipB (EJ903_12945, A0A3S0R8S9)
  octanoyl-[ACP] + L-lysyl-[protein] = N(6)-octanoyl-L-lysyl-[protein] + holo-[ACP] + H(+) [RHEA:17665]
Step 2 of 2: lipoyl synthase (EC 2.8.1.8). Genes: lipA (EJ903_02925, A0A3S0IHL5)
  [[Fe-S] cluster scaffold protein carrying a second [4Fe-4S](2+) cluster] + N(6)-octanoyl-L-lysyl-[protein] + 2 oxidized [2Fe-2S]-[ferredoxin] + 2 S-adenosyl-L-methionine + 4 H(+) = [[Fe-S] cluster scaffold protein] + N(6)-[(R)-dihydrolipoyl]-L-lysyl-[protein] + 4 Fe(3+) + 2 hydrogen sulfide + 2 5'-deoxyadenosine + 2 L-methionine + 2 reduced [2Fe-2S]-[ferredoxin] [RHEA:16585]
